# Sulfur metabolism - Arsenophonus apicola ArsBeeUS
KEGG pathway aet00920
Organism: Arsenophonus apicola ArsBeeUS (Prokaryotes > Bacteria > Enterobacteria > Arsenophonus)
The steps and any description are KEGG's general ones. This genome's genes are matched to them by orthology.
Only part of this genome's gene assignments is listed here.
Class: Metabolism > Energy metabolism

Cysteine biosynthesis, serine => cysteine (module M00021, complete in this genome)
1) L-Serine => O-Acetyl-L-serine. L-Serine + Acetyl-CoA <=> O-Acetyl-L-serine + CoA (R00586, EC 2.3.1.30). Catalysed by serine O-acetyltransferase: cysE (LDL57_00475).
2) O-Acetyl-L-serine + Hydrogen sulfide => L-Cysteine. O-Acetyl-L-serine + Hydrogen sulfide <=> L-Cysteine + Acetate (R00897, EC 2.5.1.47). Catalysed by cysteine synthase: cysK (LDL57_04580).

Further reactions
3'-Phosphoadenylyl sulfate => Adenylyl sulfate. 3'-Phosphoadenylyl sulfate + H2O <=> Adenylyl sulfate + Orthophosphate (R00508, EC 3.1.3.7). Catalysed by 3'(2'), 5'-bisphosphate nucleotidase: cysQ (LDL57_01230).
Dimethyl sulfoxide => Dimethyl sulfide. Dimethyl sulfide + Menaquinone + H2O <=> Dimethyl sulfoxide + Menaquinol (R09501, EC 1.8.5.3). Catalysed by anaerobic dimethyl sulfoxide reductase subunit A: LDL57_09255; anaerobic dimethyl sulfoxide reductase subunit B: dmsB (LDL57_09250).
Thiosulfate => Sulfite. Thiosulfate + Cyanide ion <=> Sulfite + Thiocyanate (R01931, EC 2.8.1.1). Catalysed by thiosulfate/3-mercaptopyruvate sulfurtransferase: sseA (LDL57_09400); thiosulfate sulfurtransferase: glpE (LDL57_00645).

Modules complete in this genome
Cysteine biosynthesis, serine => cysteine (M00021)
